Path2Models BMID000000141058: Reactions with no subsystem (part 3 of 7)
Organism: Burkholderia glumae (strain BGR1)
1009 reactions and 855 genes.

284. MNXR62050_i, EC 1.7.2.5
   H2O + 2 ferricytochrome c + dinitrogen oxide <-> 2 H(+) + 2 a reduced c-type cytochrome + 2 nitric oxide  (intracellular)
   Genes: MetaCyc_GJI5_1396_MONOMER

285. MNXR62554_i, EC 1.7.2.4
   H2O + 2 ferricytochrome c + dinitrogen <-> 2 H(+) + 2 a reduced c-type cytochrome + dinitrogen oxide  (intracellular)

286. MNXR63083_i, EC 1.7.2.-
   3 H(+) + a reduced c-type cytochrome + nitric oxide <-> ferricytochrome c + hydroxylamine  (intracellular)

287. MNXR61976_i, EC 1.7.2.-
   H2O + 2 ferricytochrome c + hydroxylamine <-> 5 H(+) + nitrite + 2 a reduced c-type cytochrome  (intracellular)

288. MNXR61915_i, EC 1.11.1.5
   2 H2O + 2 ferricytochrome c <-> 2 a reduced c-type cytochrome + hydrogen peroxide  (intracellular)
   Genes: MetaCyc_GJI5_4757_MONOMER

289. MNXR61449_i, EC 1.10.2.2
   2 a reduced c-type cytochrome + L-glutamine residue <-> an ubiquinol + 2 ferricytochrome c  (intracellular)
   Genes: MetaCyc_GJI5_358_MONOMER

290. MNXR64189_i, EC 1.3.5.1
   succinate(2-) + L-glutamine residue <-> an ubiquinol + fumarate(2-)  (intracellular)
   Genes: MetaCyc_GJI5_4210_MONOMER or MetaCyc_GJI5_4322_MONOMER or MetaCyc_GJI5_4323_MONOMER or MetaCyc_GJI5_4324_MONOMER or MetaCyc_GJI5_4325_MONOMER

291. MNXR61470_i, EC 1.5.5.1
   a reduced electron-transfer flavoprotein + L-glutamine residue <-> an ubiquinol + an oxidized electron-transfer flavoprotein  (intracellular)
   Genes: MetaCyc_GJI5_2202_MONOMER

292. MNXR63984_i
   H(+) + an ubiquinol + (S)-1-pyrroline-5-carboxylate <-> L-proline + L-glutamine residue  (intracellular)
   Genes: MetaCyc_GJI5_85_MONOMER

293. MNXR63948_i, EC 1.3.5.2, 1.3.99.11
   (S)-dihydroorotate + L-glutamine residue <-> an ubiquinol + orotate  (intracellular)
   Genes: MetaCyc_GJI5_1991_MONOMER

294. MNXR62045_i, EC 1.6.5.3
   5 H(+) + NADH(2-) + L-glutamine residue <-> 4 H(+) + an ubiquinol + NAD(+)  (intracellular)
   Genes: MetaCyc_GJI5_3607_MONOMER or MetaCyc_GJI5_5101_MONOMER or MetaCyc_GJI5_5215_MONOMER or MetaCyc_GJI5_2629_MONOMER or MetaCyc_GJI5_2630_MONOMER or MetaCyc_GJI5_2631_MONOMER or MetaCyc_GJI5_2632_MONOMER or MetaCyc_GJI5_2633_MONOMER or MetaCyc_GJI5_2634_MONOMER or MetaCyc_GJI5_2635_MONOMER or MetaCyc_GJI5_2636_MONOMER or MetaCyc_GJI5_2637_MONOMER or MetaCyc_GJI5_2638_MONOMER or MetaCyc_GJI5_2639_MONOMER or MetaCyc_GJI5_2640_MONOMER or MetaCyc_GJI5_2641_MONOMER or MetaCyc_GJI5_2642_MONOMER

295. MNXR63912_i, EC 1.6.5.3, 1.6.5.9
   H(+) + NADH(2-) + L-glutamine residue <-> an ubiquinol + NAD(+)  (intracellular)
   Genes: MetaCyc_GJI5_3607_MONOMER or MetaCyc_GJI5_5101_MONOMER or MetaCyc_GJI5_2634_MONOMER or MetaCyc_GJI5_2636_MONOMER or MetaCyc_GJI5_2637_MONOMER or MetaCyc_GJI5_2638_MONOMER or MetaCyc_GJI5_2639_MONOMER or MetaCyc_GJI5_2640_MONOMER or MetaCyc_GJI5_2641_MONOMER

296. MNXR63940_i, EC 1.7.99.4
   nitrite + H2O + L-glutamine residue <-> an ubiquinol + nitrate  (intracellular)
   Genes: MetaCyc_GJI5_5241_MONOMER or MetaCyc_GJI5_5242_MONOMER or MetaCyc_GJI5_5244_MONOMER

297. MNXR63907_i, EC 1.10.3.10
   8 H(+) + 2 H2O + 2 L-glutamine residue <-> 8 H(+) + 2 an ubiquinol + dioxygen  (intracellular)
   Genes: MetaCyc_GJI5_5211_MONOMER or MetaCyc_GJI5_5213_MONOMER or MetaCyc_GJI5_5214_MONOMER

298. MNXR63906_i, EC 1.10.3.-
   4 H(+) + 2 H2O + 2 L-glutamine residue <-> 4 H(+) + 2 an ubiquinol + dioxygen  (intracellular)
   Genes: MetaCyc_GJI5_4769_MONOMER or MetaCyc_GJI5_5214_MONOMER or MetaCyc_GJI5_5652_MONOMER or MetaCyc_GJI5_5653_MONOMER or MetaCyc_GJI5_3198_MONOMER or MetaCyc_GJI5_3199_MONOMER

299. MNXR62587_i, EC 1.10.3.10, 1.10.3.11
   5 H(+) + 2 H2O + 2 L-glutamine residue <-> 5 H(+) + 2 an ubiquinol + dioxygen  (intracellular)
   Genes: MetaCyc_GJI5_4769_MONOMER or MetaCyc_GJI5_5214_MONOMER or MetaCyc_GJI5_5652_MONOMER or MetaCyc_GJI5_5653_MONOMER or MetaCyc_GJI5_3198_MONOMER or MetaCyc_GJI5_3199_MONOMER

300. MNXR62394_i, EC 1.2.5.1
   H2O + pyruvate + L-glutamine residue <-> CO(2) + an ubiquinol + acetate  (intracellular)
   Genes: MetaCyc_GJI5_3626_MONOMER or MetaCyc_GJI5_1096_MONOMER or MetaCyc_GJI5_2522_MONOMER

301. MNXR62271_i, EC 1.1.5.5
   ethanol + L-glutamine residue <-> an ubiquinol + acetaldehyde  (intracellular)
   Genes: MetaCyc_GJI5_4953_MONOMER or MetaCyc_GJI5_4986_MONOMER

302. MNXR63900_i, EC 1.1.5.3
   L-glutamine residue + sn-glycerol 3-phosphate(2-) <-> an ubiquinol + glycerone phosphate  (intracellular)
   Genes: MetaCyc_GJI5_3091_MONOMER

303. MNXR61961_i, EC 1.1.5.2
   beta-D-glucose + L-glutamine residue <-> an ubiquinol + D-glucono-1,5-lactone  (intracellular)
   Genes: MetaCyc_GJI5_4767_MONOMER

304. Phosphoenolpyruvate:glycerone phosphotransferase (MNXR1539_i), EC 2.7.1.121
   pyruvate + glycerone phosphate <-> glycerone + phosphoenolpyruvate  (intracellular)
   Genes: MetaCyc_GJI5_731_MONOMER

305. MNXR62608_i, EC 4.1.1.32
   CO(2) + phosphoenolpyruvate + IDP <-> ITP(3-) + oxaloacetate  (intracellular)
   Genes: MetaCyc_GJI5_1140_MONOMER or MetaCyc_GJI5_2842_MONOMER

306. citrate oxaloacetate-lyase (forming acetate from the pro-S carboxymethyl group of citrate) (MNXR1171_i), EC 4.1.3.6
   citrate <-> acetate + oxaloacetate  (intracellular)
   Genes: bglu_2g08200 or bglu_2g08280

307. O3-acetyl-L-serine:thiosulfate 2-amino-2-carboxyethyltransferase (reducing, L-cysteine-forming) (MNXR15807_i), EC 2.5.1.47, 2.5.1.49, 4.2.99.8
   H(+) + thioredoxin + trioxidosulfanidosulfate(1-) + O-acetyl-L-serine zwitterion <-> thioredoxin disulfide + acetate + L-cysteine zwitterion + HSO(3)(-)  (intracellular)
   Genes: bglu_1g08880 or bglu_1p0560

308. MNXR20754_i, EC 4.99.1.2
   H(+) + phenylmercury acetate <-> Hg(2+) + benzene + acetate  (intracellular)

309. phenyl acetate acetylhydrolase (MNXR35585_i), EC 3.1.1.2
   H2O + phenyl acetate <-> H(+) + acetate + phenol  (intracellular)
   Genes: MetaCyc_GJI5_5229_MONOMER or MetaCyc_GJI5_1393_MONOMER

310. aryl-sulfate sulfohydrolase (MNXR59230_i), EC 3.1.6.1
   H(+) + phenol + sulfate <-> aryl sulfate + H2O  (intracellular)
   Genes: MetaCyc_GJI5_682_MONOMER

311. O3-Acetyl-L-serine acetate-lyase (adding hydrogen sulfide) (MNXR15376_i), EC 2.5.1.47
   2 H(+) + acetate + L-selenocysteine zwitterion <-> H(+) + O-acetyl-L-serine zwitterion + hydrogen selenide  (intracellular)
   Genes: MetaCyc_GJI5_4367_MONOMER or MetaCyc_GJI5_911_MONOMER or MetaCyc_GJI5_2347_MONOMER

312. MNXR62703_i
   H(+) + NADPH + glutathioselenol(1-) <-> NADP(+) + glutathione + hydrogen selenide  (intracellular)

313. MNXR62701_i
   H(+) + NADPH + selenodiglutathione(2-) <-> H(+) + NADP(+) + glutathione + glutathioselenol(1-)  (intracellular)

314. MNXR62674_i, EC 1.8.4.9
   3 H(+) + selenous acid + AMP + glutathione disulfide(2-) <-> 2 H(+) + adenosine 5'-phosphoselenate + 2 glutathione  (intracellular)

315. MNXR23659_i, EC 2.3.2.2
   hypoglycin A + glutathione <-> hypoglycin B + L-cysteinylglycine  (intracellular)
   Genes: MetaCyc_GJI5_3994_MONOMER or MetaCyc_GJI5_3087_MONOMER

316. MNXR20655_i, EC 1.8.4.-
   2 glutathione + an oxidized glutaredoxin <-> glutathione disulfide(2-) + a reduced glutaredoxin  (intracellular)

317. MNXR24028_i, EC 1.20.4.1
   H2O + arsenite(1-) + an oxidized glutaredoxin <-> a reduced glutaredoxin + arsenate(2-)  (intracellular)
   Genes: MetaCyc_GJI5_6129_MONOMER

318. S-(2-Hydroxyacyl)glutathione hydrolase (MNXR59599_i), EC 3.1.2.6
   H2O + S-(2-hydroxyacyl)glutathione <-> glutathione + 2-hydroxy carboxylate  (intracellular)
   Genes: MetaCyc_GJI5_1159_MONOMER

319. MNXR64037_i, EC 1.1.1.100
   H(+) + a cis,cis-delta9,21-3-oxo-C40:2-[acp] + NADPH <-> a cis,cis-delta9,21-3-hydroxyC40:2-[acp] + NADP(+)  (intracellular)
   Genes: MetaCyc_GJI5_978_MONOMER or MetaCyc_GJI5_2837_MONOMER

320. MNXR23868_i, EC 1.1.1.100
   H(+) + NADPH + a 3-oxo-octanoyl-[acp] <-> a (R)-3-hydroxyoctanoyl-[acp] + NADP(+)  (intracellular)
   Genes: MetaCyc_GJI5_978_MONOMER or MetaCyc_GJI5_2837_MONOMER

321. MNXR24442_i, EC 1.1.1.100
   NADPH + a 3-oxo-behenoyl-[acp] <-> NADP(+) + a (R)-3-hydroxybehenoyl-[acp]  (intracellular)
   Genes: MetaCyc_GJI5_978_MONOMER or MetaCyc_GJI5_2837_MONOMER

322. MNXR64011_i, EC 1.1.1.100
   H(+) + a cis,cis-delta13,31-3-oxo-C50:2-[acp] + NADPH <-> a cis,cis-delta13,31-3-hydroxy C50:2-[acp] + NADP(+)  (intracellular)
   Genes: MetaCyc_GJI5_978_MONOMER or MetaCyc_GJI5_2837_MONOMER

323. MNXR23878_i, EC 1.1.1.100
   H(+) + NADPH + a 3-oxo-myristoyl-[acp] <-> NADP(+) + an (3R)-3-hydroxymyristoyl-[acp]  (intracellular)
   Genes: MetaCyc_GJI5_978_MONOMER or MetaCyc_GJI5_2837_MONOMER

324. MNXR23879_i, EC 4.2.1.59
   H2O + a trans tetradec-2-enoyl-[acp] <-> an (3R)-3-hydroxymyristoyl-[acp]  (intracellular)
   Genes: MetaCyc_GJI5_1319_MONOMER or MetaCyc_GJI5_1712_MONOMER

325. MNXR38093_i, EC 2.3.1.191
   H(+) + UDP-2,3-bis(3-hydroxytetradecanoyl)-D-glucosamine(2-) + holo-[acyl-carrier protein] <-> UDP-3-O-[(3R)-3-hydroxytetradecanoyl]-D-glucosamine(1-) + an (3R)-3-hydroxymyristoyl-[acp]  (intracellular)
   Genes: MetaCyc_GJI5_1318_MONOMER

326. MNXR64052_i, EC 1.1.1.100
   H(+) + a cis-delta7-3-oxo-C26:1-[acp] + NADPH <-> a cis-delta7-3-hydroxyC26:1-[acp] + NADP(+)  (intracellular)
   Genes: MetaCyc_GJI5_978_MONOMER or MetaCyc_GJI5_2837_MONOMER

327. MNXR64073_i, EC 1.1.1.100
   H(+) + a cis,cis-delta9,27-3-oxo-C46:2-[acp] + NADPH <-> a cis,cis-delta9,27-3-hydroxyC46:2-[acp] + NADP(+)  (intracellular)
   Genes: MetaCyc_GJI5_978_MONOMER or MetaCyc_GJI5_2837_MONOMER

328. MNXR64065_i, EC 1.1.1.100
   H(+) + a cis,cis-delta15,27-3-oxo-C46:2-[acp] + NADPH <-> a cis,cis-delta15,27-3-hydroxyC46:2-[acp] + NADP(+)  (intracellular)
   Genes: MetaCyc_GJI5_978_MONOMER or MetaCyc_GJI5_2837_MONOMER

329. MNXR64059_i, EC 1.1.1.100
   H(+) + a cis,cis-delta19,37-3-oxo-C56:2-[acp] + NADPH <-> a cis,cis-delta19,37-3-hydroxy-C56:2-[acp] + NADP(+)  (intracellular)
   Genes: MetaCyc_GJI5_978_MONOMER or MetaCyc_GJI5_2837_MONOMER

330. MNXR64039_i, EC 1.1.1.100
   H(+) + a cis-delta13-3-oxo-C32:1-[acp] + NADPH <-> a cis-delta13-3-hydroxyC32:1-[acp] + NADP(+)  (intracellular)
   Genes: MetaCyc_GJI5_978_MONOMER or MetaCyc_GJI5_2837_MONOMER

331. MNXR23888_i, EC 1.1.1.100
   H(+) + a 3-oxo-petroslinoyl-[acp] + NADPH <-> a (R)-3-hydroxypetroselinoyl-[acp] + NADP(+)  (intracellular)
   Genes: MetaCyc_GJI5_978_MONOMER or MetaCyc_GJI5_2837_MONOMER

332. MNXR21506_i, EC 1.1.1.100
   H(+) + a 3-oxo-glutaryl-[acp] methyl ester + NADPH <-> a 3R-hydroxyglutaryl-[acp] methyl ester + NADP(+)  (intracellular)
   Genes: MetaCyc_GJI5_978_MONOMER or MetaCyc_GJI5_2837_MONOMER

333. MNXR21507_i, EC 4.2.1.59
   a 3R-hydroxyglutaryl-[acp] methyl ester <-> an enoylglutaryl-[acp] methyl ester + H2O  (intracellular)

334. MNXR21508_i, EC 1.3.1.10
   H(+) + an enoylglutaryl-[acp] methyl ester + NADPH <-> a glutaryl-[acp] methyl ester + NADP(+)  (intracellular)

335. MNXR37413_i, EC 2.3.1.41
   a 3-oxo-pimelyl-[acp] methyl ester + CO(2) + holo-[acyl-carrier protein] <-> a glutaryl-[acp] methyl ester + a malonyl-[acp]  (intracellular)

336. MNXR64034_i, EC 2.3.1.41
   a cis-delta11-C30:1-[acp] + a malonyl-[acp] <-> a cis-delta13-3-oxo-C32:1-[acp] + CO(2) + holo-[acyl-carrier protein]  (intracellular)

337. MNXR38007_i, EC 2.3.1.51
   1-palmitoyl-sn-glycerol 3-phosphate + a palmitoyl-[acp] <-> dipalmitoyl phosphatidate + holo-[acyl-carrier protein]  (intracellular)

338. MNXR37201_i, EC 2.3.1.-
   holo-[acyl-carrier protein] + Kdo2-lipid A(6-) <-> (KDO)2-(lauroyl)-lipid IVA + a myristoyl-[acp]  (intracellular)

339. MNXR37885_i, EC 2.3.1.41
   CO(2) + a 3-oxo-palmitoyl-[acp] + holo-[acyl-carrier protein] <-> a myristoyl-[acp] + a malonyl-[acp]  (intracellular)

340. MNXR63797_i, EC 2.3.1.41
   H(+) + a myristoyl-[acp] + malonyl-CoA <-> CoA + CO(2) + a 3-oxo-palmitoyl-[acp]  (intracellular)
   Genes: MetaCyc_GJI5_5841_MONOMER or MetaCyc_GJI5_4291_MONOMER or MetaCyc_GJI5_4292_MONOMER or MetaCyc_GJI5_683_MONOMER or MetaCyc_GJI5_1704_MONOMER or MetaCyc_GJI5_1705_MONOMER or MetaCyc_GJI5_2336_MONOMER or MetaCyc_GJI5_2343_MONOMER or MetaCyc_GJI5_2371_MONOMER

341. MNXR23882_i, EC 1.1.1.100
   H(+) + NADPH + a 3-oxo-palmitoyl-[acp] <-> an (R)-3-hydroxypalmitoyl-[acp] + NADP(+)  (intracellular)
   Genes: MetaCyc_GJI5_978_MONOMER or MetaCyc_GJI5_2837_MONOMER

342. MNXR64079_i, EC 1.1.1.100
   H(+) + a cis,cis-delta17,29-3-oxo-C48:2-[acp] + NADPH <-> a cis,cis-delta17,29-3-hydroxyC48:2-[acp] + NADP(+)  (intracellular)
   Genes: MetaCyc_GJI5_978_MONOMER or MetaCyc_GJI5_2837_MONOMER

343. MNXR64035_i, EC 1.1.1.100
   H(+) + a cis-delta9-3-oxo-C28:1-[acp] + NADPH <-> a cis-delta9-3-hydroxyC28:1-[acp] + NADP(+)  (intracellular)
   Genes: MetaCyc_GJI5_978_MONOMER or MetaCyc_GJI5_2837_MONOMER

344. MNXR64021_i, EC 1.1.1.100
   H(+) + a cis-delta11-3-oxo-C30:1-[acp] + NADPH <-> a cis-delta11-3-hydroxyC30:1-[acp] + NADP(+)  (intracellular)
   Genes: MetaCyc_GJI5_978_MONOMER or MetaCyc_GJI5_2837_MONOMER

345. MNXR64043_i, EC 1.1.1.100
   H(+) + a cis-delta21-3-oxo-C40:1-[acp] + NADPH <-> a cis-delta21-3-hydroxyC40:1-[acp] + NADP(+)  (intracellular)
   Genes: MetaCyc_GJI5_978_MONOMER or MetaCyc_GJI5_2837_MONOMER

346. MNXR64012_i, EC 1.1.1.100
   H(+) + a cis-delta19-3-oxo-C38:1-[acp] + NADPH <-> a cis-delta19-3-hydroxyC38:1-[acp] + NADP(+)  (intracellular)
   Genes: MetaCyc_GJI5_978_MONOMER or MetaCyc_GJI5_2837_MONOMER

347. MNXR64031_i, EC 1.1.1.100
   H(+) + a cis,cis-delta13,25-3-oxo-C44:2-[acp] + NADPH <-> a cis,cis-delta13,25-3-hydroxyC44:2-[acp] + NADP(+)  (intracellular)
   Genes: MetaCyc_GJI5_978_MONOMER or MetaCyc_GJI5_2837_MONOMER

348. MNXR23892_i, EC 1.1.1.100
   H(+) + a 3-oxo-cis-vaccenoyl-[acp] + NADPH <-> a (R)-3-hydroxy-cis-vaccenoyl-[acp] + NADP(+)  (intracellular)
   Genes: MetaCyc_GJI5_978_MONOMER or MetaCyc_GJI5_2837_MONOMER

349. MNXR23893_i, EC 4.2.1.59
   a (R)-3-hydroxy-cis-vaccenoyl-[acp] <-> a cis-vaccen-2-enoyl-[acp] + H2O  (intracellular)

350. MNXR20965_i, EC 1.1.1.100
   H(+) + a 3-oxo-cis-Δ7-tetradecenoyl-[acp] + NADPH <-> a 3R-hydroxy cis Δ7-tetradecenoyl-[acp] + NADP(+)  (intracellular)
   Genes: MetaCyc_GJI5_978_MONOMER or MetaCyc_GJI5_2837_MONOMER

351. MNXR20966_i, EC 4.2.1.59
   a 3R-hydroxy cis Δ7-tetradecenoyl-[acp] <-> a trans-Δ3-cis-Δ7-tetradecenoyl-[acp] + H2O  (intracellular)

352. MNXR64091_i, EC 1.1.1.100
   H(+) + a cis,cis-delta19,31-3-oxo-C50:2-[acp] + NADPH <-> a cis,cis-delta19,31-3-hydroxyC50:2-[acp] + NADP(+)  (intracellular)
   Genes: MetaCyc_GJI5_978_MONOMER or MetaCyc_GJI5_2837_MONOMER

353. MNXR64085_i, EC 1.1.1.100
   H(+) + a cis,cis-delta11,29-3-oxo-C48:2-[acp] + NADPH <-> a cis,cis-delta11,29-3-hydroxy C48:2-[acp] + NADP(+)  (intracellular)
   Genes: MetaCyc_GJI5_978_MONOMER or MetaCyc_GJI5_2837_MONOMER

354. MNXR64074_i, EC 1.1.1.100
   H(+) + a cis,cis-delta21,39-3-oxo-C58:2-[acp] + NADPH <-> a cis,cis-delta21,39-3-hydroxyC58:2-[acp] + NADP(+)  (intracellular)
   Genes: MetaCyc_GJI5_978_MONOMER or MetaCyc_GJI5_2837_MONOMER

355. MNXR64040_i, EC 1.1.1.100
   H(+) + a cis,cis-delta7,19-3-oxo-C38:2-[acp] + NADPH <-> a cis,cis-delta7,19-3-hydroxyC38:2-[acp] + NADP(+)  (intracellular)
   Genes: MetaCyc_GJI5_978_MONOMER or MetaCyc_GJI5_2837_MONOMER

356. MNXR21510_i, EC 1.1.1.100
   H(+) + a 3-oxo-pimelyl-[acp] methyl ester + NADPH <-> a 3R-hydroxypimelyl-[acp] methyl ester + NADP(+)  (intracellular)
   Genes: MetaCyc_GJI5_978_MONOMER or MetaCyc_GJI5_2837_MONOMER

357. MNXR21511_i, EC 4.2.1.59
   a 3R-hydroxypimelyl-[acp] methyl ester <-> an enoylpimelyl-[acp] methyl ester + H2O  (intracellular)

358. MNXR64024_i, EC 1.1.1.100
   H(+) + a cis,cis-delta5,23-3-oxo-C42:2-[acp] + NADPH <-> a cis,cis-delta5,23-3-hydroxyC42:2-[acp] + NADP(+)  (intracellular)
   Genes: MetaCyc_GJI5_978_MONOMER or MetaCyc_GJI5_2837_MONOMER

359. MNXR64017_i, EC 1.1.1.100
   H(+) + a cis,cis-delta15,33-3-oxo-C52:2-[acp] + NADPH <-> a cis,cis-delta15,33-3-hydroxy C52:2-[acp] + NADP(+)  (intracellular)
   Genes: MetaCyc_GJI5_978_MONOMER or MetaCyc_GJI5_2837_MONOMER

360. MNXR23932_i, EC 1.1.1.100
   H(+) + a 3-oxo-stearoyl-[acp] + NADPH <-> a (R)-3-hydroxystearoyl-[acp] + NADP(+)  (intracellular)
   Genes: MetaCyc_GJI5_978_MONOMER or MetaCyc_GJI5_2837_MONOMER

361. MNXR23933_i, EC 4.2.1.59
   a trans-octadec-2-enoyl-[acp] + H2O <-> a (R)-3-hydroxystearoyl-[acp]  (intracellular)

362. MNXR64056_i, EC 1.1.1.100
   H(+) + a cis,cis-delta7,25-3-oxo-C44:2-[acp] + NADPH <-> a cis,cis-delta7,25-3-hydroxyC44:2-[acp] + NADP(+)  (intracellular)
   Genes: MetaCyc_GJI5_978_MONOMER or MetaCyc_GJI5_2837_MONOMER

363. MNXR62742_i, EC 1.1.1.100
   H(+) + NADPH + a 3-oxo-docosapentaenoyl [acp] <-> NADP(+) + 3R-hydroxy-docosapentaenoyl [acp]  (intracellular)
   Genes: MetaCyc_GJI5_978_MONOMER or MetaCyc_GJI5_2837_MONOMER

364. MNXR20969_i, EC 1.1.1.100
   H(+) + a 3-oxo-cis-Δ9-hexadecenoyl-[acp] + NADPH <-> a 3R-hydroxy cis Δ9-hexadecenoyl-[acp] + NADP(+)  (intracellular)
   Genes: MetaCyc_GJI5_978_MONOMER or MetaCyc_GJI5_2837_MONOMER

365. MNXR20970_i, EC 4.2.1.59
   a 3R-hydroxy cis Δ9-hexadecenoyl-[acp] <-> a trans-Δ3-cis-Δ9-hexadecenoyl-[acp] + H2O  (intracellular)

366. MNXR23864_i, EC 1.1.1.100
   H(+) + NADPH + a 3-oxo-hexanoyl-[acp] <-> an (R)-3-hydroxyhexanoyl-[acp] + NADP(+)  (intracellular)
   Genes: MetaCyc_GJI5_978_MONOMER or MetaCyc_GJI5_2837_MONOMER

367. MNXR64086_i, EC 1.1.1.100
   H(+) + a cis-delta17-3-oxo-C36:1-[acp] + NADPH <-> a cis-delta17-3-hydroxyC36:1-[acp] + NADP(+)  (intracellular)
   Genes: MetaCyc_GJI5_978_MONOMER or MetaCyc_GJI5_2837_MONOMER

368. MNXR49847_i, EC 1.6.5.10
   H(+) + an electron-transfer-related quinone + NADPH <-> NADP(+) + an electron-transfer-related quinol  (intracellular)
   Genes: MetaCyc_GJI5_1633_MONOMER

369. MNXR49244_i, EC 1.1.5.-
   pyruvate + an electron-transfer-related quinol <-> an electron-transfer-related quinone + (R)-lactate  (intracellular)

370. MNXR49238_i, EC 1.4.5.-
   NH4(+) + pyruvate + an electron-transfer-related quinol <-> D-alanine zwitterion + H2O + an electron-transfer-related quinone  (intracellular)

371. MNXR62325_i, EC 1.4.5.1
   H2O + an electron-transfer-related quinone + a D-amino acid <-> NH4(+) + a 2-oxocarboxylate + an electron-transfer-related quinol  (intracellular)
   Genes: MetaCyc_GJI5_4117_MONOMER or MetaCyc_GJI5_921_MONOMER or MetaCyc_GJI5_1397_MONOMER

372. 2-oxo-acid carboxy-lyase (aldehyde-forming) (MNXR14641_i), EC 4.1.1.1
   H(+) + a 2-oxocarboxylate <-> CO(2) + aldehyde  (intracellular)
   Genes: MetaCyc_GJI5_4915_MONOMER or MetaCyc_GJI5_5103_MONOMER or MetaCyc_GJI5_2346_MONOMER

373. aldehyde:NADP+ oxidoreductase (MNXR7114_i), EC 1.2.1.4, 1.2.1.5
   H2O + aldehyde + NADP(+) <-> 2 H(+) + NADPH + fatty acid anion  (intracellular)
   Genes: MetaCyc_GJI5_5851_MONOMER or MetaCyc_GJI5_3570_MONOMER or MetaCyc_GJI5_3575_MONOMER or MetaCyc_GJI5_3868_MONOMER or MetaCyc_GJI5_4546_MONOMER or MetaCyc_GJI5_4552_MONOMER or MetaCyc_GJI5_5202_MONOMER or MetaCyc_GJI5_5329_MONOMER or MetaCyc_GJI5_5378_MONOMER or MetaCyc_GJI5_95_MONOMER or MetaCyc_GJI5_2556_MONOMER or MetaCyc_GJI5_2836_MONOMER

374. MNXR61872_i, EC 3.5.1.14
   H2O + an N-acylated aliphatic-L-amino acid <-> fatty acid anion + an aliphatic L-amino acid  (intracellular)
   Genes: MetaCyc_GJI5_4547_MONOMER

375. MNXR63220_i, EC 1.2.1.3
   H2O + fatty aldehyde + NAD(+) <-> H(+) + NADH(2-) + fatty acid anion  (intracellular)
   Genes: MetaCyc_GJI5_2567_MONOMER or MetaCyc_GJI5_3411_MONOMER

376. Acyl phosphate phosphohydrolase (MNXR6741_i), EC 3.6.1.7
   H(+) + fatty acid anion + phosphate <-> acyl monophosphate + H2O  (intracellular)
   Genes: MetaCyc_GJI5_5716_MONOMER

377. N-Acyl-L-aspartate amidohydrolase (MNXR54127_i), EC 3.5.1.15
   H2O + N-acyl-L-aspartic acid <-> L-aspartate(1-) + fatty acid anion  (intracellular)
   Genes: MetaCyc_GJI5_4361_MONOMER or MetaCyc_GJI5_4441_MONOMER or MetaCyc_GJI5_5644_MONOMER

378. Acyl-CoA hydrolase (MNXR10704_i), EC 3.1.2.18, 3.1.2.19, 3.1.2.20
   H2O + acyl-CoA <-> H(+) + CoA + fatty acid anion  (intracellular)
   Genes: MetaCyc_GJI5_1730_MONOMER

379. Monocarboxylic acid amide amidohydrolase (MNXR35946_i), EC 3.5.1.4
   H2O + monocarboxylic acid amide <-> H(+) + NH4(+) + fatty acid anion  (intracellular)
   Genes: MetaCyc_GJI5_4941_MONOMER or MetaCyc_GJI5_874_MONOMER

380. N-Acyl-D-amino acid amidohydrolase (MNXR7062_i), EC 3.5.1.81
   H2O + a N-acyl-D-amino acid <-> fatty acid anion + a D-amino acid  (intracellular)
   Genes: MetaCyc_GJI5_3140_MONOMER

381. Carboxylic-ester hydrolase (MNXR59173_i), EC 3.1.1.1
   H(+) + fatty acid anion + a primary alcohol <-> carboxylic ester + H2O  (intracellular)
   Genes: MetaCyc_GJI5_3804_MONOMER or MetaCyc_GJI5_1389_MONOMER

382. MNXR24220_i, EC 1.7.2.2
   7 H(+) + nitrite + 6 a reduced cytochrome c552 <-> 6 an oxidized cytochrome c552 + NH4(+) + 2 H2O  (intracellular)

383. RXN-13854
   NH4(+) + 2 H2O + 3 NAD(+) <-> nitrite + 3 NADH(2-) + 4 H(+)  (intracellular)
   Genes: MetaCyc_GJI5_2887_MONOMER

384. MNXR5767_i, EC 1.1.1.-, 1.1.1.41
   H(+) + NADH(2-) + oxalatosuccinate(3-) <-> D-threo-isocitrate(3-) + NAD(+)  (intracellular)
   Genes: MetaCyc_GJI5_2941_MONOMER

385. MNXR444_i, EC 4.2.1.3
   H2O + cis-aconitate(3-) <-> D-threo-isocitrate(3-)  (intracellular)
   Genes: MetaCyc_GJI5_4316_MONOMER or MetaCyc_GJI5_5438_MONOMER or MetaCyc_GJI5_5672_MONOMER

386. RXN-14047
   citrate <-> D-threo-isocitrate(3-)  (intracellular)
   Genes: MetaCyc_GJI5_4316_MONOMER or MetaCyc_GJI5_4975_MONOMER or MetaCyc_GJI5_5438_MONOMER or MetaCyc_GJI5_5672_MONOMER

387. MNXR3074_i, EC 4.1.3.1
   D-threo-isocitrate(3-) <-> succinate(2-) + glyoxylate  (intracellular)
   Genes: MetaCyc_GJI5_1279_MONOMER

388. MNXR22522_i
   2 H2O + acetyl-CoA(4-) <-> 5 H(+) + CoA + glyoxylate  (intracellular)

389. RXN-13990
   L-4-hydroxy-2-keto-glutarate: C5H4O6 <-> glyoxylate + pyruvate  (intracellular)

390. MNXR23967_i
   H2O + ammoniodiacetate <-> 2 H(+) + glycine + glyoxylate  (intracellular)

391. L-threo-3-Phenylserine benzaldehyde-lyase (glycine-forming) (MNXR7162_i), EC 4.1.2.26
   glycine + benzaldehyde <-> L-threo-3-phenylserine zwitterion  (intracellular)
   Genes: MetaCyc_GJI5_4330_MONOMER

392. MNXR63891_i, EC 4.1.2.5
   2-amino-3-hydroxybutanoic acid <-> glycine + acetaldehyde  (intracellular)
   Genes: MetaCyc_GJI5_3820_MONOMER or MetaCyc_GJI5_5648_MONOMER or MetaCyc_GJI5_697_MONOMER

393. MNXR1047_i, EC 1.11.1.6
   2 H2O + acetaldehyde <-> hydrogen peroxide + ethanol  (intracellular)
   Genes: MetaCyc_GJI5_5468_MONOMER or MetaCyc_GJI5_5640_MONOMER or MetaCyc_GJI5_12_MONOMER or MetaCyc_GJI5_1531_MONOMER or MetaCyc_GJI5_2306_MONOMER

394. MNXR19333_i, EC 1.13.12.16
   nitroethane + dioxygen <-> nitrite + acetaldehyde + MNXM9214_i  (intracellular)
   Genes: MetaCyc_GJI5_5503_MONOMER or MetaCyc_GJI5_3314_MONOMER

395. acetyl-CoA:acetoin O-acetyltransferase (MNXR9077_i), EC 2.3.1.190
   H(+) + NADH(2-) + acetyl-CoA(4-) + acetaldehyde <-> CoA + acetoin + NAD(+)  (intracellular)

396. MNXR22555_i, EC 1.2.1.3
   H2O + D-glyceraldehyde 3-phosphate + NAD(+) <-> 2 H(+) + NADH(2-) + 3-phospho-D-glycerate  (intracellular)
   Genes: MetaCyc_GJI5_2567_MONOMER or MetaCyc_GJI5_3411_MONOMER

397. MNXR24001_i, EC 1.2.1.3
   H2O + NAD(+) + 3-dimethylsulfoniopropionaldehyde <-> 2 H(+) + NADH(2-) + S,S-dimethyl-beta-propiothetin  (intracellular)
   Genes: MetaCyc_GJI5_2567_MONOMER or MetaCyc_GJI5_3411_MONOMER

398. MNXR62414_i, EC 1.2.1.3
   2 H(+) + NADH(2-) + (2-trans-6-trans)-farnesoate <-> (2E,6E)-farnesal + H2O + NAD(+)  (intracellular)
   Genes: MetaCyc_GJI5_2567_MONOMER or MetaCyc_GJI5_3411_MONOMER

399. MNXR62816_i, EC 1.14.13.-
   H2O + 3-propylcatechol + NAD(+) <-> H(+) + NADH(2-) + dioxygen + 2-propylphenol  (intracellular)

400. MNXR11285_i, EC 1.1.1.145
   H(+) + NADH(2-) + 17alpha-hydroxypregn-5-ene-3,20-dione <-> 17alpha-hydroxypregnenolone + NAD(+)  (intracellular)
   Genes: MetaCyc_GJI5_1023_MONOMER

401. MNXR19173_i, EC 1.1.1.145
   H(+) + NADH(2-) + a 3-oxo-δ5-steroid <-> a 3β-hydroxy-δ5-steroid + NAD(+)  (intracellular)
   Genes: MetaCyc_GJI5_1023_MONOMER

402. RXN66-479
   phytenal: C20H38O + NAD(+) + H2O <-> phytenate: C20H37O2 + NADH(2-) + 2 H(+)  (intracellular)

403. MNXR21502_i, EC 1.1.1.-
   H(+) + NADH(2-) + 3-dehydrocholate <-> cholate + NAD(+)  (intracellular)
   Genes: MetaCyc_GJI5_4157_MONOMER

404. 3alpha,7alpha,12alpha-trihydroxy-5beta-cholanate:NADP+ 12-oxidoreductase (MNXR7088_i), EC 1.1.1.176
   H(+) + 3alpha,7alpha-dihydroxy-12-oxo-5beta-cholanate + NADPH <-> cholate + NADP(+)  (intracellular)

405. 3alpha,7alpha,12alpha-Trihydroxy-5beta-cholanate:NAD+ 7-oxidoreductase (MNXR6858_i), EC 1.1.1.159
   H(+) + NADH(2-) + 3alpha,12alpha-dihydroxy-7-oxo-5beta-cholanate <-> cholate + NAD(+)  (intracellular)
   Genes: MetaCyc_GJI5_2837_MONOMER

406. MNXR24684_i, EC 1.1.1.145
   H(+) + NADH(2-) + pregn-5-ene-3,20-dione <-> pregnenolone + NAD(+)  (intracellular)
   Genes: MetaCyc_GJI5_1023_MONOMER

407. MNXR20704_i, EC 1.2.1.3
   H2O + octanal + NAD(+) <-> 2 H(+) + NADH(2-) + octanoate  (intracellular)
   Genes: MetaCyc_GJI5_5851_MONOMER or MetaCyc_GJI5_3570_MONOMER or MetaCyc_GJI5_3575_MONOMER or MetaCyc_GJI5_3868_MONOMER or MetaCyc_GJI5_4546_MONOMER or MetaCyc_GJI5_4552_MONOMER or MetaCyc_GJI5_5202_MONOMER or MetaCyc_GJI5_5329_MONOMER or MetaCyc_GJI5_5378_MONOMER or MetaCyc_GJI5_95_MONOMER or MetaCyc_GJI5_2556_MONOMER or MetaCyc_GJI5_2836_MONOMER

408. MNXR22367_i, EC 1.1.1.145
   H(+) + NADH(2-) + 3-oxo-24-ethyl-cholest-5-ene <-> sitosterol + NAD(+)  (intracellular)
   Genes: MetaCyc_GJI5_1023_MONOMER

409. MNXR64148_i, EC 1.2.1.-
   H2O + fatty aldehyde + NAD(+) <-> 2 H(+) + NADH(2-) + a straight chain 2,3,4-saturated fatty acid  (intracellular)

410. MNXR64149_i, EC 6.2.1.-
   diphosphate(3-) + AMP + a straight chain 2,3,4-saturated fatty acyl CoA <-> CoA + ATP + a straight chain 2,3,4-saturated fatty acid  (intracellular)
   Genes: MetaCyc_GJI5_4126_MONOMER or MetaCyc_GJI5_4657_MONOMER or MetaCyc_GJI5_4705_MONOMER or MetaCyc_GJI5_467_MONOMER or MetaCyc_GJI5_1406_MONOMER or MetaCyc_GJI5_1942_MONOMER or MetaCyc_GJI5_2344_MONOMER

411. MNXR22309_i, EC 1.1.1.145
   H(+) + NADH(2-) + cholest-5-en-3-one <-> cholesterol + NAD(+)  (intracellular)
   Genes: MetaCyc_GJI5_1023_MONOMER

412. RXN-13872
   NAD(+) <-> cyclic ADP-ribose: C15H20N5O13P2 + nicotinamide  (intracellular)

413. RXN-13873
   cyclic ADP-ribose: C15H20N5O13P2 + H2O <-> ADP-D-ribose + H(+)  (intracellular)

414. MNXR37719_i, EC 1.5.1.-
   5,6,7,8-tetrahydrobiopterin + NAD(+) <-> H(+) + NADH(2-) + 7,8-dihydrobiopterin  (intracellular)

415. MNXR37718_i, EC 4.2.1.96
   4a-hydroxytetrahydrobiopterin <-> H2O + 7,8-dihydrobiopterin  (intracellular)
   Genes: MetaCyc_GJI5_52_MONOMER

416. MNXR21503_i
   H(+) + NADH(2-) + 3-dehydrocholate <-> isocholate + NAD(+)  (intracellular)
   Genes: MetaCyc_GJI5_1023_MONOMER

417. MNXR23934_i, EC 1.3.1.9
   H(+) + NADH(2-) + a trans-octadec-2-enoyl-[acp] <-> a stearoyl-[acp] + NAD(+)  (intracellular)

418. Secondary_alcohol:NAD+ oxidoreductase (MNXR8926_i), EC 1.1.1.1, 1.1.1.-
   H(+) + NADH(2-) + ketone <-> a secondary alcohol + NAD(+)  (intracellular)
   Genes: MetaCyc_GJI5_4953_MONOMER or MetaCyc_GJI5_4986_MONOMER or MetaCyc_GJI5_5176_MONOMER or MetaCyc_GJI5_5541_MONOMER or MetaCyc_GJI5_5551_MONOMER

419. FADH2:NAD+ oxidoreductase (MNXR55357_i), EC 1.5.1.37, 1.5.1.45
   2 H(+) + NADH(2-) + FAD <-> H(+) + FADH2 + NAD(+)  (intracellular)
   Genes: MetaCyc_GJI5_3580_MONOMER

420. MNXR20832_i, EC 1.14.13.1
   2 H(+) + NADH(2-) + 5-methylsalicylate + dioxygen <-> CO(2) + H2O + NAD(+) + 4-methylcatechol  (intracellular)
   Genes: MetaCyc_GJI5_5190_MONOMER or MetaCyc_GJI5_5510_MONOMER

421. MNXR63219_i
   H(+) + a 2(R)-hydroperoxy fatty acid <-> CO(2) + H2O + fatty aldehyde  (intracellular)

422. MNXR7076_i, EC 4.1.1.68
   H(+) + (3E)-5-oxopent-3-ene-1,2,5-tricarboxylate <-> CO(2) + 2-oxohept-3-enedioate  (intracellular)
   Genes: MetaCyc_GJI5_5047_MONOMER

423. MNXR62871_i, EC 4.1.1.-
   H(+) + 3-oxo monocarboxylic acid <-> CO(2) + methyl ketone  (intracellular)

424. MNXR24085_i, EC 1.14.13.1
   2 H(+) + NADH(2-) + 5-chlorosalicylate + dioxygen <-> CO(2) + H2O + 4-chlorocatechol + NAD(+)  (intracellular)
   Genes: MetaCyc_GJI5_5190_MONOMER or MetaCyc_GJI5_5510_MONOMER

425. MNXR24084_i, EC 1.14.13.1
   2 H(+) + NADH(2-) + 4-chlorosalicylate + dioxygen <-> CO(2) + H2O + 4-chlorocatechol + NAD(+)  (intracellular)
   Genes: MetaCyc_GJI5_5190_MONOMER or MetaCyc_GJI5_5510_MONOMER

426. MNXR36702_i, EC 1.14.11.2
   CO(2) + succinate(2-) + a [procollagen] trans 4-hyroxy-L-proline <-> 2-oxoglutarate + dioxygen + procollagen L-proline  (intracellular)
   Genes: MetaCyc_GJI5_3900_MONOMER

427. MNXR19210_i, EC 1.14.11.1
   CO(2) + (R)-carnitine + succinate(2-) <-> 2-oxoglutarate + dioxygen + 4-(trimethylammonio)butanoate  (intracellular)
   Genes: MetaCyc_GJI5_5259_MONOMER

428. L-Lysine:2-oxoglutarate 6-aminotransferase (MNXR33709_i), EC 2.6.1.36
   2-oxoglutarate + L-lysinium(1+) <-> allysine zwitterion + L-glutamate  (intracellular)

429. MNXR37110_i, EC 6.3.2.17
   ATP + an N10-formyl-tetrahydrofolate + L-glutamate <-> ADP + an N10-formyl-tetrahydrofolate + phosphate  (intracellular)
   Genes: MetaCyc_GJI5_4345_MONOMER

430. MNXR37935_i, EC 6.3.2.17
   a 5,10-methylene-tetrahydrofolate + ATP + L-glutamate <-> a 5,10-methylene-tetrahydrofolate + ADP + phosphate  (intracellular)
   Genes: MetaCyc_GJI5_4345_MONOMER

431. MNXR37108_i, EC 6.3.2.17
   a tetrahydrofolate-glutamate + ATP + L-glutamate <-> a tetrahydrofolate-glutamate + ADP + phosphate  (intracellular)
   Genes: MetaCyc_GJI5_4345_MONOMER

432. MNXR63614_i, EC 6.3.5.11
   2 H2O + 2 ATP + 2 L-glutamine zwitterion + cobyrinate <-> 3 H(+) + 2 ADP + 2 L-glutamate + 2 phosphate + cob(II)yrinic acid a,c diamide(4-)  (intracellular)
   Genes: MetaCyc_GJI5_3495_MONOMER or MetaCyc_GJI5_1891_MONOMER or MetaCyc_GJI5_2432_MONOMER or MetaCyc_GJI5_2849_MONOMER or MetaCyc_GJI5_2858_MONOMER